MapMan bin: Photosynthesis > calvin cycle > ribulose-1,5-bisphosphat carboxylase/oxygenase (RuBisCo) activity > RuBisCo heterodimer > small subunit
Species: Capsicum annuum
Database: MapMan bin assignment (PLAZA 5.0)
Identifier: 1.2.1.1.2
Parent bin: Photosynthesis > calvin cycle > ribulose-1,5-bisphosphat carboxylase/oxygenase (RuBisCo) activity > RuBisCo heterodimer

Genes assigned to this bin (8):
CAN.G225.2, CAN.G625.14, CAN.G625.17, CAN.G625.18, CAN.G625.20, CAN.G625.21, CAN.G625.22, CAN.G82.8
